MapMan bin: Cell wall organisation > pectin
Species: Zea mays
Database: MapMan bin assignment (PLAZA 5.0)
Identifier: 21.3
Parent bin: Cell wall organisation
Child terms with annotated genes: Cell wall organisation > pectin > homogalacturonan (49); Cell wall organisation > pectin > rhamnogalacturonan I (46); Cell wall organisation > pectin > rhamnogalacturonan II (5); Cell wall organisation > pectin > xylogalacturonan (3); Cell wall organisation > pectin > modification and degradation (29)

Cell wall organisation > pectin > homogalacturonan (49):
LOC100194282, LOC100277001, LOC111589225, LOC107546770, LOC103633411, LOC100281178, LOC111590550, LOC100192958, LOC542462, Zm00001eb256250, LOC103627045, LOC103647616, LOC100284955, LOC103650113, LOC100284984, LOC100285544, LOC103650921, LOC107648854, LOC100281856, LOC103639495, LOC103637955, LOC103641147, LOC103635516, LOC100280001, LOC103636664,
LOC100192027, LOC100381610, LOC100272653, LOC103633554, LOC100381490, LOC100285437, LOC100280019, LOC103639034, LOC103636111, LOC100192787, LOC100191701, LOC103645866, LOC103635088, LOC103635870, LOC103633883, LOC103630641, LOC100383399, Zm00001eb019380, LOC100278720, LOC103646060, LOC100276063, LOC100280285, LOC100216962, LOC100272930

Cell wall organisation > pectin > rhamnogalacturonan I (46):
- LOC100279996 (Beta-D-xylosidase 4)
- LOC103639891 (uncharacterized LOC103639891)
- LOC100381616 (uncharacterized LOC100381616)
- LOC100383352 (Beta-galactosidase 11)
- LOC100384558 (uncharacterized LOC100384558)
- LOC100382081 (uncharacterized LOC100382081)
- Zm00001eb088900
- LOC103634857 (rhamnogalacturonan I rhamnosyltransferase 1)
- LOC100502339 (putative O-Glycosyl hydrolase superfamily protein)
- LOC100192046 (exostosin-like protein)
- LOC100282597 (uncharacterized LOC100282597)
- LOC103654804 (beta-galactosidase 4)
- LOC103627678 (O-fucosyltransferase family protein)
- LOC100274607 (beta-galactosidase 15)
- LOC100384451 (uncharacterized LOC100384451)
- LOC103649706 (uncharacterized LOC103649706)
- LOC100279948 (beta-galactosidase)
- LOC100275601 (uncharacterized LOC100275601)
- LOC100191631 (beta-galactosidase)
- LOC100278639 (uncharacterized LOC100278639)
- LOC100382034 (beta-galactosidase)
- LOC100193089 (uncharacterized LOC100193089)
- LOC103634588 (alpha-L-arabinofuranosidase 1)
- LOC100272556 (Beta-galactosidase 1)
- LOC103635877 (uncharacterized LOC103635877)
- LOC100191418 (putative O-Glycosyl hydrolase superfamily protein)
- LOC103639582 (beta-galactosidase 5)
- LOC100283569 (glyoxal oxidase)
- LOC103654454 (probable beta-D-xylosidase 7)
- LOC100279508 (uncharacterized LOC100279508)
- LOC100194296 (uncharacterized LOC100194296)
- LOC100191500 (Galactan beta-14-galactosyltransferase GALS1)
- LOC103635853 (Inner membrane protein oxaA)
- Zm00001eb294220
- LOC103646920 (probable beta-D-xylosidase 7)
- LOC100280070 (putative O-Glycosyl hydrolase superfamily protein)
- LOC103651681 (protein trichome birefringence-like 11)
- LOC103638806 (probable beta-D-xylosidase 2)
- LOC103652835 (alpha-L-arabinofuranosidase 1-like)
- LOC100304383 (O-fucosyltransferase family protein)
- LOC100193890 (alpha-L-arabinofuranosidase 1)
- LOC100382452 (uncharacterized LOC100382452)
- LOC103634607 (O-fucosyltransferase family protein)
- LOC103635629 (beta-galactosidase 7)
- LOC100383586 (putative DUF231 domain containing family protein)
- Zm00001eb294210

Cell wall organisation > pectin > rhamnogalacturonan II (5):
LOC100191165 LOC100276040 LOC100277365 LOC100384615 LOC542667

Cell wall organisation > pectin > xylogalacturonan (3):
LOC103627408 LOC103632072 LOC103639747

Cell wall organisation > pectin > modification and degradation (29):
- LOC542245 (male gametophyte-specific 2)
- LOC109939369 (pectate lyase-like)
- LOC100382269 (uncharacterized LOC100382269)
- LOC103652245 (pectin acetylesterase 5)
- LOC100284816 (uncharacterized LOC100284816)
- LOC100191660 (uncharacterized LOC100191660)
- LOC100273705 (uncharacterized LOC100273705)
- LOC100284055 (uncharacterized LOC100284055)
- LOC100191933 (Polygalacturonase QRT3)
- LOC103632591 (BURP domain-containing protein 14-like)
- LOC103644217 (polygalacturonase)
- LOC100282388 (polygalacturonase)
- LOC100383497 (uncharacterized LOC100383497)
- LOC100280212 (uncharacterized LOC100280212)
- LOC100502180 (uncharacterized LOC100502180)
- LOC100285650 (carboxylic ester hydrolase)
- LOC103649870 (pectin acetylesterase 5)
- LOC100281162 (pectate lyase 8)
- LOC103644219 (polygalacturonase ADPG2)
- LOC100279594 (uncharacterized LOC100279594)
- LOC103636409 (pectin acetylesterase 5)
- LOC103636583 (pectate lyase 1)
- LOC100274042 (uncharacterized LOC100274042)
- LOC100273736 (uncharacterized LOC100273736)
- LOC103644218 (polygalacturonase ADPG1)
- LOC100284356 (pectate lyase)
- LOC100284545 (polygalacturonase)
- LOC107275230 (uncharacterized LOC107275230)
- LOC100281581 (pectate lyase 12)
